# Xylene degradation - Delftia lacustris
KEGG pathway dla00622
Organism: Delftia lacustris (Prokaryotes > Bacteria > Betaproteobacteria > Delftia)
Genes are placed on KEGG's reference pathway by orthology. The organism may not use every step.
Class: Metabolism > Xenobiotics biodegradation and metabolism

[Reactions]
  p-Tolualdehyde => Toluate. p-Tolualdehyde + NADP+ + H2O <=> Toluate + NADPH + H+ (R05289, EC 1.2.1.28). Catalysed by benzaldehyde dehydrogenase (NAD): I6G47_30565.
  2-Methylbenzaldehyde => o-Toluate. 2-Methylbenzaldehyde + NADP+ + H2O <=> o-Toluate + NADPH + H+ (R05663, EC 1.2.1.28). Catalysed by benzaldehyde dehydrogenase (NAD): I6G47_30565.
  3-Methylbenzaldehyde => m-Methylbenzoate. 3-Methylbenzaldehyde + NADP+ + H2O <=> m-Methylbenzoate + NADPH + H+ (R05664, EC 1.2.1.28). Catalysed by benzaldehyde dehydrogenase (NAD): I6G47_30565.
  2-Hydroxy-5-methyl-cis,cis-muconate <=> 2-Oxo-5-methyl-cis-muconate (R05389, EC 5.3.2.6). Catalysed by 4-oxalocrotonate tautomerase: I6G47_21350.
